Phytohormone action > abscisic acid > conjugation and degradation
Brassica oleracea, MapMan bin assignment (PLAZA 5.0)

Identifier: 11.1.3
Parent bin: Phytohormone action > abscisic acid
Child terms with annotated genes: Phytohormone action > abscisic acid > conjugation and degradation > abscisic acid UDP-glycosyltransferase (11); Phytohormone action > abscisic acid > conjugation and degradation > abscisic acid hydroxylase (9)

Phytohormone action > abscisic acid > conjugation and degradation > abscisic acid UDP-glycosyltransferase (11):
- BolC1t02716H
- BolC1t04194H
- BolC1t04200H
- BolC3t17481H
- BolC3t17482H
- BolC3t17486H
- BolC4t27281H
- BolC5t32898H
- BolC5t32899H
- BolC5t32902H
- BolC7t45227H

Phytohormone action > abscisic acid > conjugation and degradation > abscisic acid hydroxylase (9):
- BolC1t01301H
- BolC4t23705H
- BolC9t55636H
- BolC7t43378H
- BolC5t33307H
- BolC3t17314H
- BolC2t10673H
- BolC4t27348H
- BolC7t45534H
